Glycogen biosynthesis in Centropus unirufus

Class: Glycan biosynthesis. Proteins placed by automatic annotation (unreviewed entries).

Member: glycogen(starch) synthase (EC 2.4.1.11). Genes: Gys2 (CENUNI_R00446, A0A7K4ZMJ7)
  [(1->4)-alpha-D-glucosyl](n) + UDP-alpha-D-glucose = [(1->4)-alpha-D-glucosyl](n+1) + UDP + H(+) [RHEA:18549]
Member: UTP--glucose-1-phosphate uridylyltransferase (EC 2.7.7.9). Genes: Ugp2 (CENUNI_R03538, A0A7K4ZTE8)
  alpha-D-glucose 1-phosphate + UTP + H(+) = UDP-alpha-D-glucose + diphosphate [RHEA:19889]
